2-deoxy-D-ribose 1-phosphate degradation in Penicillium digitatum PHI26

Class: Carbohydrate degradation. Proteins placed by automatic annotation (unreviewed entries).

Sub-pathway: D-glyceraldehyde 3-phosphate and acetaldehyde from 2-deoxy-alpha-D-ribose 1-phosphate
Step 2 of 2: deoxyribose-phosphate aldolase (EC 4.1.2.4). Genes: PDIG_04440 (K9GDG6)
  2-deoxy-D-ribose 5-phosphate = D-glyceraldehyde 3-phosphate + acetaldehyde [RHEA:12821]
